Purine biosynthesis in Mageeibacillus indolicus UPII9-5

Genome GCF_000025225.2 (Clostridia); 3 of 20 orthologous groups present.

- GuaB, IMP dehydrogenase/GMP reductase (COG0516; EC 1.1.1.205): HMPREF0868_RS03665 (WP_012993353.1, 501 aa)
  IMP + NAD(+) + H2O = XMP + NADH + H(+)
- GuaA1, GMP synthase, glutamine amidotransferase domain (COG0518; EC 6.3.5.2): HMPREF0868_RS03130 (WP_041705852.1, 511 aa)
  XMP + L-glutamine + ATP + H2O = GMP + L-glutamate + AMP + diphosphate + 2 H(+)
- GuaA2, GMP synthase, PP-ATPase domain/subunit (COG0519; EC 6.3.5.2): HMPREF0868_RS03090 (WP_012993240.1, 330 aa), HMPREF0868_RS03130 (WP_041705852.1, 511 aa)
  XMP + L-glutamine + ATP + H2O = GMP + L-glutamate + AMP + diphosphate + 2 H(+)
Not found in this genome: PurF (COG0034), PurD (COG0151), PurN (COG0299), PurT (COG0027), PurU (COG0788), PurL1 (COG0046), PurL2 (COG0047), PurS (COG1828), PurM (COG0150), PurK (COG0026), PurE (COG0041), PurC (COG0152), PurB (COG0015), PurH (COG0138), PurP (COG1759), PurO (COG3363), PurA (COG0104)
